A KEGG organism pathway
Organism: Enterobacter chengduensis (Prokaryotes > Bacteria > Enterobacteria > Enterobacter)
The steps and any description are KEGG's general ones. This genome's genes are matched to them by orthology.

Interactions and regulation (reference wiring, genes placed by orthology)
Key: -> activation, -| inhibition, => induced expression, =| repressed expression, --- binding, -+- dissociation, ..> indirect effect, -/- lost interaction, ... state change.
FY206_18305 [iscS] -> sseA
FY206_18305 [iscS] -> tusA
tusA -> tusD
tusD -> tusC; tusE
tusE -> mnmA (binding/association)
moaD --- moeB
moaD -> moaE
FY206_10380 [ynjE] is linked to FY206_18305 [iscS] (relation type not given)
FY206_18305 [iscS] -> moeB
tusB -> tusC
FY206_18305 [iscS] -> thiI
thiI --- thiF
thiS -> thiF

Genes
FY206_18305: IscS subfamily cysteine desulfurase [K04487; EC 2.8.1.7]
sseA (FY206_18255): 3-mercaptopyruvate sulfurtransferase [K01011; EC 2.8.1.1, 2.8.1.2]
tusA (FY206_22935): sulfurtransferase TusA [K04085; EC 2.8.1.-]
tusB (FY206_22530): sulfurtransferase complex subunit TusB [K07237]
tusC (FY206_22535): sulfurtransferase complex subunit TusC [K07236]
tusD (FY206_22540): sulfurtransferase complex subunit TusD [K07235; EC 2.8.1.-]
tusE (FY206_09070): sulfurtransferase TusE [K11179; EC 2.8.1.-]
mnmA (FY206_10180): tRNA 2-thiouridine(34) synthase MnmA [K00566; EC 2.8.1.13]
moaE (FY206_07970): molybdopterin synthase catalytic subunit MoaE [K03635; EC 2.8.1.12]
moaA (FY206_07950): GTP 3',8-cyclase MoaA [K03639; EC 4.1.99.22]
moaD (FY206_07965): molybdopterin synthase sulfur carrier subunit [K03636]
FY206_10380: sulfurtransferase [K21028; EC 2.8.1.11]
moeB (FY206_08235): molybdopterin-synthase adenylyltransferase MoeB [K21029; EC 2.7.7.80]
moaC (FY206_07960): cyclic pyranopterin monophosphate synthase MoaC [K03637; EC 4.6.1.17]
FY206_03970: molybdopterin adenylyltransferase [K03831; EC 2.7.7.75]
moaB (FY206_07955): molybdenum cofactor biosynthesis protein B [K03638; EC 2.7.7.75]
thiI (FY206_06200): tRNA 4-thiouridine(8) synthase ThiI [K03151; EC 2.8.1.4]
thiS (FY206_01180): sulfur carrier protein ThiS [K03154]
thiF (FY206_01185): thiazole biosynthesis adenylyltransferase ThiF [K03148; EC 2.7.7.73]

The pathway described above: Sulfur relay system - Enterobacter chengduensis
KEGG pathway echg04122
Class: Genetic Information Processing > Folding, sorting and degradation
